Na+-translocating Fd:NADH oxidoreductase in Aequoribacter fuscus IMCC3088

Genome GCF_009910365.1 (Gammaproteobacteria); 6 of 6 orthologous groups present.

- RnfA, Na+-translocating ferredoxin:NAD+ oxidoreductase RNF, RnfA subunit (COG4657; EC 7.2.1.2): EYZ66_RS04960 (WP_160195610.1, 192 aa)
  2 reduced [2Fe-2S]-[ferredoxin] + Na(+)(in) + NAD(+) + H(+) = 2 oxidized [2Fe-2S]-[ferredoxin] + Na(+)(out) + NADH
- RnfB, Na+-translocating ferredoxin:NAD+ oxidoreductase RNF, RnfB subunit (COG2878; EC 7.2.1.2): EYZ66_RS04955 (WP_009577150.1, 198 aa)
  2 reduced [2Fe-2S]-[ferredoxin] + Na(+)(in) + NAD(+) + H(+) = 2 oxidized [2Fe-2S]-[ferredoxin] + Na(+)(out) + NADH
- RnfC, Na+-translocating ferredoxin:NAD+ oxidoreductase  RNF, RnfC subunit (COG4656; EC 7.2.1.2): EYZ66_RS04950 (WP_009577149.1, 574 aa)
  2 reduced [2Fe-2S]-[ferredoxin] + Na(+)(in) + NAD(+) + H(+) = 2 oxidized [2Fe-2S]-[ferredoxin] + Na(+)(out) + NADH
- RnfD, Na+-translocating ferredoxin:NAD+ oxidoreductase  RNF, RnfD subunit (COG4658; EC 7.2.1.2): EYZ66_RS04945 (WP_009577148.1, 342 aa)
  2 reduced [2Fe-2S]-[ferredoxin] + Na(+)(in) + NAD(+) + H(+) = 2 oxidized [2Fe-2S]-[ferredoxin] + Na(+)(out) + NADH
- RnfE, Na+-translocating ferredoxin:NAD+ oxidoreductase  RNF, RnfE subunit (COG4660; EC 7.2.1.2): EYZ66_RS04935 (WP_009577146.1, 235 aa)
  2 reduced [2Fe-2S]-[ferredoxin] + Na(+)(in) + NAD(+) + H(+) = 2 oxidized [2Fe-2S]-[ferredoxin] + Na(+)(out) + NADH
- RnfG, Na+-translocating ferredoxin:NAD+ oxidoreductase RNF, RnfG subunit (COG4659; EC 7.2.1.2): EYZ66_RS04940 (WP_009577147.1, 243 aa)
  2 reduced [2Fe-2S]-[ferredoxin] + Na(+)(in) + NAD(+) + H(+) = 2 oxidized [2Fe-2S]-[ferredoxin] + Na(+)(out) + NADH
